Organism: Micromonas commoda
Source: MapMan bin assignment (PLAZA 5.0)

Genes assigned to this bin (6):
MCO09G016 MCO10G301 MCO14G372 MCO15G235 MCO16G071 MCO16G514

MapMan bin: RNA processing > RNA modification > dihydrouridylation > tRNA dihydrouridine synthase
Identifier: 16.5.4.1
Parent bin: RNA processing > RNA modification > dihydrouridylation
